MapMan bin: Protein modification > phosphorylation > CMGC protein kinase superfamily > CDK protein kinase families > protein kinase (CDKF/CDK20)
Species: Lonicera japonica
Database: MapMan bin assignment (PLAZA 5.0)
Identifier: 18.4.3.1.6
Parent bin: Protein modification > phosphorylation > CMGC protein kinase superfamily > CDK protein kinase families

Genes assigned to this bin (2):
- Lj4A455G36
- Lj4C435G7
